One subsystem of KBase model GCF_000026205.1, a genome-scale metabolic model of Candidatus Phytoplasma mali: 10 reactions and 5 genes.
The model file names no subsystems; reactions are grouped by the subsystem or pathway that their identifiers have in BiGG, VMH, KEGG or MetaCyc, so a group may be only a fragment of its pathway.

1. D-glyceraldehyde-3-phosphate aldose-ketose-isomerase, EC 5.3.1.1
   Glyceraldehyde3-phosphate ⇌ Glycerone-phosphate  (cytosol)
   Genes: ATP_RS00850

2. acetyl-CoA:enzyme N6-(dihydrolipoyl)lysine S-acetyltransferase, EC 2.3.1.12
   Acetyl-CoA + Dihydrolipoamide ⇌ CoA + S-Acetyldihydrolipoamide  (cytosol)
   Genes: ATP_RS00785

3. 2-(alpha-Hydroxyethyl)thiamine diphosphate:lipoamide, EC 1.2.4.1
   Lipoamide + 2-Hydroxyethyl-ThPP ⇌ TPP + S-Acetyldihydrolipoamide  (cytosol)
   Genes: ATP_RS00795 and ATP_RS00790

4. pyruvate:thiamin diphosphate acetaldehydetransferase (decarboxylating), EC 1.2.4.1, 2.2.1.6, 4.1.1.1
   Pyruvate + TPP + H+ → CO2 + 2-Hydroxyethyl-ThPP  (cytosol)
   Genes: ATP_RS00795 and ATP_RS00790

5. alpha-D-Glucose 6-phosphate ketol-isomerase, EC 5.1.3.15, 5.3.1.9
   D-glucose-6-phosphate ⇌ beta-D-Glucose 6-phosphate  (cytosol)
   Genes: ATP_RS02040

6. beta-D-Glucose 6-phosphate ketol-isomerase, EC 5.3.1.9
   beta-D-Glucose 6-phosphate ⇌ D-fructose-6-phosphate  (cytosol)
   Genes: ATP_RS02040

7. D-glyceraldehyde 3-phosphate:NADP+ oxidoreductase, EC 1.2.1.9
   H2O + NADP + Glyceraldehyde3-phosphate → NADPH + 2 H+ + 3-Phosphoglycerate  (cytosol)

8. 2-Phospho-D-glycerate 2,3-phosphomutase, EC 5.4.2.1, 5.4.2.11, 5.4.2.12
   3-Phosphoglycerate → 2-Phospho-D-glycerate  (cytosol)

9. 2-phospho-D-glycerate hydro-lyase (phosphoenolpyruvate-forming), EC 4.2.1.11
   2-Phospho-D-glycerate → H2O + Phosphoenolpyruvate  (cytosol)

10. ITP:oxaloacetate carboxy-lyase (adding ITP; phosphoenolpyruvate-forming), EC 4.1.1.32
   CO2 + Phosphoenolpyruvate + IDP → Oxaloacetate + ITP  (cytosol)

Genes: ATP_RS00795, ATP_RS00790, ATP_RS02040, ATP_RS00850, ATP_RS00785

Subsystem: Glycolysis / Gluconeogenesis